Organism: Enemella dayhoffiae. Proteins placed by automatic annotation (unreviewed entries).

Sub-pathway: sn-glycerol 3-phosphate from glycerol
Step 1 of 1: glycerol kinase (EC 2.7.1.30). Genes: glpK (CGZ93_16735, A0A255GN41)
  glycerol + ATP = sn-glycerol 3-phosphate + ADP + H(+) [RHEA:21644]

Pathway: glycerol degradation via glycerol kinase pathway (polyol metabolism) in Enemella dayhoffiae.
